1-deoxy-D-xylulose 5-phosphate biosynthesis in Geomonas limicola

Class: Metabolic intermediate biosynthesis. Proteins placed by automatic annotation (unreviewed entries).

Sub-pathway: 1-deoxy-D-xylulose 5-phosphate from D-glyceraldehyde 3-phosphate and pyruvate
Step 1 of 1: 1-deoxy-D-xylulose-5-phosphate synthase (EC 2.2.1.7). Genes: dxs1 (GMLC_19130, A0A6V8N8S5), dxs2 (GMLC_38700, A0A6V8NCP3)
  D-glyceraldehyde 3-phosphate + pyruvate + H(+) = 1-deoxy-D-xylulose 5-phosphate + CO2 [RHEA:12605]
